# Lus10014302.g targets

Organism: Linum usitatissimum
Source: PlantRegMap

Targets with a motif in a conserved element (92):
Lus10000400.g, Lus10000822.g, Lus10001082.g, Lus10001943.g, Lus10002091.g, Lus10002097.g, Lus10002194.g, Lus10002505.g, Lus10003465.g, Lus10003530.g, Lus10003692.g, Lus10005078.g, Lus10005343.g, Lus10005780.g, Lus10006439.g, Lus10007056.g, Lus10007418.g, Lus10008271.g, Lus10008568.g, Lus10009854.g, Lus10010346.g, Lus10010513.g, Lus10010582.g, Lus10010751.g, Lus10011259.g,
Lus10011915.g, Lus10012479.g, Lus10012895.g, Lus10013929.g, Lus10014008.g, Lus10014787.g, Lus10015291.g, Lus10016004.g, Lus10016170.g, Lus10016178.g, Lus10016260.g, Lus10016514.g, Lus10016557.g, Lus10016737.g, Lus10017088.g, Lus10018296.g, Lus10019296.g, Lus10019833.g, Lus10020143.g, Lus10020329.g, Lus10021974.g, Lus10022192.g, Lus10022849.g, Lus10023024.g, Lus10023383.g,
Lus10023884.g, Lus10024375.g, Lus10026713.g, Lus10026807.g, Lus10026859.g, Lus10029044.g, Lus10029315.g, Lus10030046.g, Lus10030106.g, Lus10030326.g, Lus10031696.g, Lus10031942.g, Lus10032207.g, Lus10032596.g, Lus10032647.g, Lus10032687.g, Lus10032847.g, Lus10032956.g, Lus10033480.g, Lus10033879.g, Lus10033912.g, Lus10035293.g, Lus10036353.g, Lus10036480.g, Lus10036593.g,
Lus10038224.g, Lus10038430.g, Lus10038771.g, Lus10039303.g, Lus10039539.g, Lus10039736.g, Lus10040222.g, Lus10040409.g, Lus10040479.g, Lus10041097.g, Lus10041246.g, Lus10041249.g, Lus10041301.g, Lus10042035.g, Lus10042067.g, Lus10043104.g, Lus10043307.g
